Pentose phosphate pathway in Kriegella aquimaris DSM 19886
Subsystem of EMBL GEMs Kriegella aquimaris DSM 19886, a genome-scale metabolic model of Kriegella aquimaris DSM 19886. It holds 12 reactions and 17 genes.
The model file names no subsystems; reactions are grouped by the subsystem or pathway that their identifiers have in BiGG, VMH, KEGG or MetaCyc, so a group may be only a fragment of its pathway.

reaction | equation | compartment | EC | gene rule | PMID
Sedoheptulose 1,7-bisphosphate D-glyceraldehyde-3-phosphate-lyase | Sedoheptulose 1,7-bisphosphate <-> Dihydroxyacetone phosphate + D-Erythrose 4-phosphate | cytosol | 4.1.2.13 | WP_089888304.1 | -
Transaldolase | Glyceraldehyde 3-phosphate + Sedoheptulose 7-phosphate <-> D-Erythrose 4-phosphate + D-Fructose 6-phosphate | cytosol | 2.2.1.2 | WP_089885483.1 | -
Transketolase | D-Erythrose 4-phosphate + D-Xylulose 5-phosphate <-> D-Fructose 6-phosphate + Glyceraldehyde 3-phosphate | cytosol | 2.2.1.1 | (WP_089891091.1 and WP_089891094.1) or (WP_089892405.1 and WP_089892408.1) | -
Transketolase | Alpha-D-Ribose 5-phosphate + D-Xylulose 5-phosphate <-> Glyceraldehyde 3-phosphate + Sedoheptulose 7-phosphate | cytosol | 2.2.1.1 | (WP_089891091.1 and WP_089891094.1) or (WP_089892405.1 and WP_089892408.1) | -
Beta-D-Glucose-6-phosphate NADP+ 1-oxoreductase | NADP+ + Beta D glucose 6 phosphate -> 6-phospho-D-glucono-1,5-lactone + H+ + NADPH | cytosol | 1.1.1.49 | WP_089885778.1 | -
Glucose 6-phosphate dehydrogenase | D-Glucose 6-phosphate + NADP+ <-> 6-phospho-D-glucono-1,5-lactone + H+ + NADPH | cytosol | 1.1.1.49 | WP_089885778.1 | -
6-phosphogluconolactonase | 6-phospho-D-glucono-1,5-lactone + H2O -> 6-Phospho-D-gluconate + H+ | cytosol | 3.1.1.31 | WP_089886244.1 or WP_089889573.1 or WP_089890174.1 | -
6-phosphogluconate dehydratase | 6-Phospho-D-gluconate -> 2-Dehydro-3-deoxy-D-gluconate 6-phosphate + H2O | cytosol | 4.2.1.12 | WP_089888846.1 | -
2-dehydro-3-deoxy-phosphogluconate aldolase | 2-Dehydro-3-deoxy-D-gluconate 6-phosphate -> Glyceraldehyde 3-phosphate + Pyruvate | cytosol | 4.1.2.55 | WP_089892357.1 or WP_089894779.1 | -
Phosphogluconate dehydrogenase | 6-Phospho-D-gluconate + NADP+ -> CO2 + NADPH + D-Ribulose 5-phosphate | cytosol | 1.1.1.44 | WP_089885781.1 | -
Ribulose 5-phosphate 3-epimerase | D-Ribulose 5-phosphate <-> D-Xylulose 5-phosphate | cytosol | 5.1.3.1 | WP_089888858.1 | -
Ribose-5-phosphate isomerase | Alpha-D-Ribose 5-phosphate <-> D-Ribulose 5-phosphate | cytosol | 5.3.1.6 | WP_089890738.1 or WP_089895531.1 | -